Target: Twf2
Organism: Rattus norvegicus (translated from human by orthology)
Identifier: A0A8I6A2H9

Regulation collected from pathway and interaction resources:
- Binding partners, no direction known: Capzb [HINT, IntAct, SPIKE; PMID 17353931, 35271311, 17145710]